Organism: Chenopodium quinoa
Source: MapMan bin assignment (MapMan store resource 546)

Genes assigned to this bin (2):
- aur62028329-ra
- aur62025332-ra

MapMan bin: Vesicle trafficking > retrograde trafficking > vesicle tethering > COG tethering complex > component COG3
Identifier: 22.2.3.1.3
Parent bin: Vesicle trafficking > retrograde trafficking > vesicle tethering > COG tethering complex
